Coenzyme F420 biosynthesis in Candidatus Nitrosotenuis cloacae

Class: Cofactor biosynthesis. Proteins placed by automatic annotation (unreviewed entries).

Member: 2-phospho-L-lactate guanylyltransferase (EC 2.7.7.68). Genes: cofC (SU86_003070, A0A3G1B1K7)
  (2S)-2-phospholactate + GTP + H(+) = (2S)-lactyl-2-diphospho-5'-guanosine + diphosphate [RHEA:63424]
